Pathway: Glutathione metabolism - Mycoplasmopsis caviae
KEGG pathway mcav00480
Organism: Mycoplasmopsis caviae (Prokaryotes > Bacteria > Mycoplasmatota > Mycoplasmopsis)
Projected from a reference pathway through KEGG orthologs, so not all of it need apply to this organism.
Only part of this genome's gene assignments is listed here.
Class: Metabolism > Metabolism of other amino acids

## Reactions
Cys-Gly => Glycine + L-Cysteine. Cys-Gly + H2O <=> L-Cysteine + Glycine (R00899, EC 3.4.11.1). Catalysed by leucyl aminopeptidase: NPA07_01170.
R-S-Cysteinylglycine => S-Substituted L-cysteine + Glycine. R-S-Cysteinylglycine + H2O <=> S-Substituted L-cysteine + Glycine (R04951, EC 3.4.11.1). Catalysed by leucyl aminopeptidase: NPA07_01170.
